A KEGG organism pathway
Organism: Drosophila hydei (Eukaryotes > Animals > Insects > Diptera)
The steps and any description are KEGG's general ones. This genome's genes are matched to them by orthology.

Genes:
  Egfr (111592533): epidermal growth factor receptor isoform X1 [K04361; EC 2.7.10.1]
  ninaD (111594206): protein croquemort [K13885]
  111599052: protein croquemort [K13885]
  111604078: LOW QUALITY PROTEIN: sensory neuron membrane protein 1-like [K13885]
  emp (111605387): scavenger receptor class
  111605388: scavenger receptor class
  111604215: CD81 antigen [K06508]
  111600351: lysosome-associated membrane glycoprotein 1 [K06528]
  Lamp1 (115483014): LOW QUALITY PROTEIN: cell wall protein DAN4 [K06528]
  111596277: venom dipeptidyl peptidase 4 [K01278; EC 3.4.14.5]
  ome (111599825): venom dipeptidyl peptidase 4 isoform X1 [K01278; EC 3.4.14.5]
  ALiX (111593233): programmed cell death 6-interacting protein [K12200]
  Ist1 (111601106): IST1 homolog isoform X1 [K19476]
  Chmp1 (111593535): charged multivesicular body protein 1b [K12197]
  shrb (111602097): charged multivesicular body protein 4b [K12194]
  111592258: charged multivesicular body protein 7 [K15053]
  Vps4 (111602851): vacuolar protein sorting-associated protein 4B [K12196]
  111593824: 23 kDa integral membrane protein-like [K06497]
  111593884: 23 kDa integral membrane protein-like [K06497]
  111593885: protein late bloomer [K06497]
  111593905: protein late bloomer [K06497]
  111593976: CD63 antigen [K06497]
  111597913: CD81 antigen-like [K06497]
  111600380: CD63 antigen [K06497]
  111600390: CD63 antigen [K06497]
  111605421: 23 kDa integral membrane protein [K06497]
  TSG101 (111594883): tumor susceptibility gene 101 protein [K12183]

Name of this pathway: Virion - Hepatitis viruses - Drosophila hydei
KEGG pathway dhe03272
Class: Genetic Information Processing > Information processing in viruses
